phytyl diphosphate biosynthesis in unclassified Prevotella (metagenomic species pangenome msp_1568)
Subsystem of Gut microbiome atlas model msp_1568, a genome-scale metabolic model of unclassified Prevotella (metagenomic species pangenome msp_1568). It holds 3 reactions.
The model file names no subsystems; reactions are grouped by the subsystem or pathway that their identifiers have in BiGG, VMH, KEGG or MetaCyc, so a group may be only a fragment of its pathway.

1. dihydrogeranylgeranyl-diphosphate:NADP+ oxidoreductase, EC 1.3.1.-
   NADPH + H+ + Geranylgeranyl diphosphate -> NADP + Dihydrogeranylgeranyl diphosphate  (cytosol)

2. tetrahydrogeranylgeranyl-diphosphate:NADP+ oxidoreductase, EC 1.3.1.-
   NADPH + H+ + Dihydrogeranylgeranyl diphosphate <-> NADP + Tetrahydrogeranylgeranyl diphosphate  (cytosol)

3. phytyl-diphosphate:NADP+ oxidoreductase, EC 1.3.1.-
   NADPH + H+ + Tetrahydrogeranylgeranyl diphosphate <-> NADP + Phytyl diphosphate  (cytosol)